Pathway: Naphthalene degradation - Methylococcus capsulatus
KEGG pathway mca00626
Organism: Methylococcus capsulatus (Prokaryotes > Bacteria > other Gammaproteobacteria > Methylococcus)
Derived from the reference map by orthology, which does not show that the pathway is active here.
Class: Metabolism > Xenobiotics biodegradation and metabolism

[Reactions]
* 1-Hydroxymethylnaphthalene => 1-Naphthaldehyde. 1-Hydroxymethylnaphthalene + NAD+ <=> 1-Naphthaldehyde + NADH + H+ (R06917, EC 1.1.1.1). Catalysed by alcohol dehydrogenase, propanol-preferring: MCA0775.
* (2-Naphthyl)methanol => 2-Naphthaldehyde. (2-Naphthyl)methanol + NAD+ <=> 2-Naphthaldehyde + NADH + H+ (R06927, EC 1.1.1.1). Catalysed by alcohol dehydrogenase, propanol-preferring: MCA0775.
